Valine, leucine and isoleucine degradation - Dietzia timorensis
KEGG pathway dtm00280
Organism: Dietzia timorensis (Prokaryotes > Bacteria > Actinomycetota > Dietzia)
Genes are placed on KEGG's reference pathway by orthology. The organism may not use every step.
Class: Metabolism > Amino acid metabolism

Propanoyl-CoA metabolism, propanoyl-CoA => succinyl-CoA (module M00741, complete in this genome):
1) Propanoyl-CoA => (S)-Methylmalonyl-CoA. ATP + Propanoyl-CoA + HCO3- <=> ADP + Orthophosphate + (S)-Methylmalonyl-CoA (R01859, EC 6.4.1.3). Catalysed by acetyl-CoA/propionyl-CoA/long-chain acyl-CoA carboxylase, biotin carboxylase, biotin carboxyl carrier protein: BJL86_1006; acetyl-CoA/propionyl-CoA carboxylase carboxyl transferase subunit: BJL86_1283; propionyl-CoA/long-chain acyl-CoA carboxylase carboxyl transferase subunit: BJL86_1009; acyl-CoA carboxylase epsilon subunit: BJL86_1008.
2) (S)-Methylmalonyl-CoA <=> (R)-Methylmalonyl-CoA. (R)-Methylmalonyl-CoA <=> (S)-Methylmalonyl-CoA (R02765, EC 5.1.99.1). Catalysed by methylmalonyl-CoA/ethylmalonyl-CoA epimerase: BJL86_1975.
3) (R)-Methylmalonyl-CoA <=> Succinyl-CoA (R00833, EC 5.4.99.2). Catalysed by methylmalonyl-CoA mutase: BJL86_1662, BJL86_1663.

Leucine degradation, leucine => acetoacetate + acetyl-CoA (module M00036, partly present):
1) L-Leucine <=> 4-Methyl-2-oxopentanoate. L-Leucine + 2-Oxoglutarate <=> 4-Methyl-2-oxopentanoate + L-Glutamate (R01090, EC 2.6.1.42). Catalysed by branched-chain amino acid aminotransferase: BJL86_1336.
2) 4-Methyl-2-oxopentanoate + Enzyme N6-(lipoyl)lysine => [Dihydrolipoyllysine-residue (2-methylpropanoyl)transferase] S-(3-methylbutanoyl)dihydrolipoyllysine. Reaction R07601 then R07602. No gene is listed for this step.
3) [Dihydrolipoyllysine-residue (2-methylpropanoyl)transferase] S-(3-methylbutanoyl)dihydrolipoyllysine => 3-Methylbutanoyl-CoA + Enzyme N6-(dihydrolipoyl)lysine. Reaction R04097. No gene is listed for this step.
4) Enzyme N6-(dihydrolipoyl)lysine => Enzyme N6-(lipoyl)lysine. Enzyme N6-(dihydrolipoyl)lysine + NAD+ <=> Enzyme N6-(lipoyl)lysine + NADH + H+ (R07618, EC 1.8.1.4). Catalysed by dihydrolipoyl dehydrogenase: BJL86_2760.
5) From the product of step 3: 3-Methylbutanoyl-CoA => 3-Methylcrotonyl-CoA. 3-Methylbutanoyl-CoA + FAD <=> 3-Methylcrotonyl-CoA + FADH2 (R04095, EC 1.3.8.7). Catalysed by acyl-CoA dehydrogenase: BJL86_0312, BJL86_0380, BJL86_0891, BJL86_1074, BJL86_2430, BJL86_2518, BJL86_2577.
6) 3-Methylcrotonyl-CoA => 3-Methylglutaconyl-CoA. ATP + 3-Methylcrotonyl-CoA + HCO3- <=> ADP + Orthophosphate + 3-Methylglutaconyl-CoA (R04138, EC 6.4.1.4). Catalysed by 3-methylcrotonyl-CoA carboxylase alpha subunit: BJL86_2296; 3-methylcrotonyl-CoA carboxylase beta subunit: BJL86_2297.
7) 3-Methylglutaconyl-CoA <=> (S)-3-Hydroxy-3-methylglutaryl-CoA. Reaction R02085. No gene is listed for this step.
8) (S)-3-Hydroxy-3-methylglutaryl-CoA => Acetoacetate. Reaction R01360. No gene is listed for this step.

Further reactions:
(S)-2-Methylbutanoyl-CoA => 2-Methylbut-2-enoyl-CoA. (S)-2-Methylbutanoyl-CoA + Acceptor <=> 2-Methylbut-2-enoyl-CoA + Reduced acceptor (R03172, EC 1.3.8.5, 1.3.8.7). Catalysed by acyl-CoA dehydrogenase: BJL86_0312, BJL86_0380, BJL86_0891, BJL86_1074, BJL86_2430, BJL86_2518, BJL86_2577; short-chain 2-methylacyl-CoA dehydrogenase: BJL86_2295.
2-Methylbut-2-enoyl-CoA => (2S,3S)-3-Hydroxy-2-methylbutanoyl-CoA. (2S,3S)-3-Hydroxy-2-methylbutanoyl-CoA <=> 2-Methylbut-2-enoyl-CoA + H2O (R04204, EC 4.2.1.17). Catalysed by enoyl-CoA hydratase: BJL86_0807; 3-hydroxyacyl-CoA dehydrogenase / enoyl-CoA hydratase / 3-hydroxybutyryl-CoA epimerase: BJL86_0460, BJL86_0624, BJL86_0817.
(2S,3S)-3-Hydroxy-2-methylbutanoyl-CoA <=> 2-Methylacetoacetyl-CoA. (2S,3S)-3-Hydroxy-2-methylbutanoyl-CoA + NAD+ <=> 2-Methylacetoacetyl-CoA + NADH + H+ (R04203, EC 1.1.1.35). Catalysed by 3-hydroxyacyl-CoA dehydrogenase / enoyl-CoA hydratase / 3-hydroxybutyryl-CoA epimerase: BJL86_0460, BJL86_0624, BJL86_0817.
2-Methylacetoacetyl-CoA => Propanoyl-CoA + Acetyl-CoA. Propanoyl-CoA + Acetyl-CoA <=> CoA + 2-Methylacetoacetyl-CoA (R00927, EC 2.3.1.16). Catalysed by acetyl-CoA acyltransferase: BJL86_0315, BJL86_0335, BJL86_0383, BJL86_0726, BJL86_0734.
Acetyl-CoA <=> Acetoacetyl-CoA. 2 Acetyl-CoA <=> CoA + Acetoacetyl-CoA (R00238, EC 2.3.1.16, 2.3.1.9). Catalysed by acetyl-CoA C-acetyltransferase: BJL86_0726, BJL86_0734, BJL86_0459, BJL86_0623, BJL86_0816, BJL86_1197, BJL86_1974, BJL86_2143, BJL86_2992, BJL86_3093; acetyl-CoA acyltransferase: BJL86_0315, BJL86_0335, BJL86_0383, BJL86_0726, BJL86_0734.
Acetyl-CoA + Acetoacetyl-CoA => (S)-3-Hydroxy-3-methylglutaryl-CoA. (S)-3-Hydroxy-3-methylglutaryl-CoA + CoA <=> Acetyl-CoA + H2O + Acetoacetyl-CoA (R01978, EC 2.3.3.10). Catalysed by hydroxymethylglutaryl-CoA synthase: BJL86_0268.
2-Methylpropanoyl-CoA => 2-Methylprop-2-enoyl-CoA. 2-Methylpropanoyl-CoA + Acceptor <=> 2-Methylprop-2-enoyl-CoA + Reduced acceptor (R02661, EC 1.3.8.5, 1.3.8.7). Catalysed by acyl-CoA dehydrogenase: BJL86_0312, BJL86_0380, BJL86_0891, BJL86_1074, BJL86_2430, BJL86_2518, BJL86_2577; short-chain 2-methylacyl-CoA dehydrogenase: BJL86_2295.
2-Methylprop-2-enoyl-CoA => (S)-3-Hydroxyisobutyryl-CoA. 2-Methylprop-2-enoyl-CoA + H2O <=> (S)-3-Hydroxyisobutyryl-CoA (R04224, EC 4.2.1.17). Catalysed by enoyl-CoA hydratase: BJL86_0807; 3-hydroxyacyl-CoA dehydrogenase / enoyl-CoA hydratase / 3-hydroxybutyryl-CoA epimerase: BJL86_0460, BJL86_0624, BJL86_0817.
(S)-3-Hydroxyisobutyrate <=> (S)-Methylmalonate semialdehyde. (S)-3-Hydroxyisobutyrate + NAD+ <=> (S)-Methylmalonate semialdehyde + NADH + H+ (R05066, EC 1.1.1.31). Catalysed by 3-hydroxyisobutyrate dehydrogenase: BJL86_2436.
(S)-Methylmalonate semialdehyde => Methylmalonate. (S)-Methylmalonate semialdehyde + NAD+ + H2O <=> Methylmalonate + NADH + H+ (R03869, EC 1.2.1.3). Catalysed by aldehyde dehydrogenase (NAD+): BJL86_0405, BJL86_0939, BJL86_2464.
3-Methylcrotonyl-CoA <=> 3-Hydroxyisovaleryl-CoA. 3-Hydroxyisovaleryl-CoA <=> 3-Methylcrotonyl-CoA + H2O (R04137, EC 4.2.1.17). Catalysed by enoyl-CoA hydratase: BJL86_0807; 3-hydroxyacyl-CoA dehydrogenase / enoyl-CoA hydratase / 3-hydroxybutyryl-CoA epimerase: BJL86_0460, BJL86_0624, BJL86_0817.
Acetoacetate <=> Acetoacetyl-CoA. Succinyl-CoA + Acetoacetate <=> Succinate + Acetoacetyl-CoA (R00410, EC 2.8.3.5). Catalysed by 3-oxoacid CoA-transferase subunit A: BJL86_1194; 3-oxoacid CoA-transferase subunit B: BJL86_1193.
Acetoacetate => Acetoacetyl-CoA. ATP + Acetoacetate + CoA <=> AMP + Diphosphate + Acetoacetyl-CoA (R01357, EC 6.2.1.16). Catalysed by acetoacetyl-CoA synthetase: BJL86_2288.
L-Valine <=> 3-Methyl-2-oxobutanoic acid. L-Valine + 2-Oxoglutarate <=> 3-Methyl-2-oxobutanoic acid + L-Glutamate (R01214, EC 2.6.1.42). Catalysed by branched-chain amino acid aminotransferase: BJL86_1336.
2-Methyl-3-oxopropanoate => Propanoyl-CoA. 2-Methyl-3-oxopropanoate + CoA + NAD+ <=> Propanoyl-CoA + CO2 + NADH + H+ (R00922, EC 1.2.1.27). Catalysed by malonate-semialdehyde dehydrogenase (acetylating) / methylmalonate-semialdehyde dehydrogenase: BJL86_2438.
L-Isoleucine <=> (S)-3-Methyl-2-oxopentanoic acid. L-Isoleucine + 2-Oxoglutarate <=> (S)-3-Methyl-2-oxopentanoic acid + L-Glutamate (R02199, EC 2.6.1.42). Catalysed by branched-chain amino acid aminotransferase: BJL86_1336.

Compounds on the reference map, across all species:
Acetyl-CoA; Thiamin diphosphate; Succinyl-CoA; Propanoyl-CoA; L-Leucine; 3-Methyl-2-oxobutanoic acid; Acetoacetate; L-Valine; 4-Methyl-2-oxopentanoate; Acetoacetyl-CoA; 2-Methyl-3-oxopropanoate; (S)-3-Hydroxy-3-methylglutaryl-CoA; L-Isoleucine; 2-Methylpropanoyl-CoA; (S)-3-Methyl-2-oxopentanoic acid; (S)-Methylmalonyl-CoA; (R)-3-Amino-2-methylpropanoate; (R)-Methylmalonyl-CoA; Methylmalonate; 3-Methylbutanoyl-CoA; 3-Methylcrotonyl-CoA; 3-Methylglutaconyl-CoA; L-3-Aminoisobutanoate; 2-Methylacetoacetyl-CoA; 2-Methylbut-2-enoyl-CoA; 2-Methylprop-2-enoyl-CoA; (2S,3S)-3-Hydroxy-2-methylbutanoyl-CoA; Branched chain fatty acid; 3-Hydroxyisovaleryl-CoA; (S)-3-Hydroxyisobutyryl-CoA; (S)-3-Hydroxyisobutyrate; (S)-Methylmalonate semialdehyde; Enzyme N6-(lipoyl)lysine; Enzyme N6-(dihydrolipoyl)lysine; 3-Methyl-1-hydroxybutyl-ThPP; [Dihydrolipoyllysine-residue (2-methylpropanoyl)transferase] S-(3-methylbutanoyl)dihydrolipoyllysine; 2-Methyl-1-hydroxypropyl-ThPP; [Dihydrolipoyllysine-residue (2-methylpropanoyl)transferase] S-(2-methylpropanoyl)dihydrolipoyllysine; 2-Methyl-1-hydroxybutyl-ThPP; [Dihydrolipoyllysine-residue (2-methylpropanoyl)transferase] S-(2-methylbutanoyl)dihydrolipoyllysine; (S)-2-Methylbutanoyl-CoA; 3-Hydroxyisovalerate

Modules complete in this genome:
Propanoyl-CoA metabolism, propanoyl-CoA => succinyl-CoA (M00741)

Related pathways:
Citrate cycle (TCA cycle); Pyrimidine metabolism; Valine, leucine and isoleucine biosynthesis; Propanoate metabolism; Terpenoid backbone biosynthesis
